Organism: Maioricimonas rarisocia Mal4, genome GCF_007747795.1 (Planctomycetota); 1 of 17 orthologous groups of one pathway present.

- Ycf37, Photosystem I assembly protein Ycf37, contains TPR repeats (COG5714): Mal4_RS07935 (WP_145368111.1, 342 aa), Mal4_RS09165 (WP_197444260.1, 312 aa), Mal4_RS12675 (WP_145369591.1, 239 aa), Mal4_RS27720 (WP_231746662.1, 451 aa)
Not found in this genome: PsaA (COG5701), PsaB (COG5702), PsaC (COG5703), PsaD (COG5704), PsaE (COG5705), PsaF (COG5706), PsaI (COG5707), PsaJ (COG5708), PsaK (COG5709), PsaL (COG5710), PsaM (COG5711), Ycf4 (COG5712), Ycf3 (COG5713), Ycf33 (COG5715), LHCA5 (COG5743), PsaX (COG5745)

Pathway or system: Photosystem I.
